Quorum sensing - Methanothermus fervidus
KEGG pathway mfv02024
Organism: Methanothermus fervidus (Prokaryotes > Archaea > Methanobacteriota > Methanothermus)
The steps and any description are KEGG's general ones. This genome's genes are matched to them by orthology.
Class: Cellular Processes > Cellular community - prokaryotes

Quorum sensing (QS) is a regulatory system that allows bacteria to share information about cell density and adjust gene expression accordingly. All QS bacteria produce and release chemical signal molecules called autoinducers (AIs) that increase in concentration as a function of cell density. The most commonly studied AIs belong to one of the following three categories: acylated homoserine lactones, also referred to as AI-1, used by Gram-negative bacteria; peptide signals, used by Gram-positive bacteria; and AI-2, used by both Gram-negative and Gram-positive bacteria. QS can be divided into at least 4 steps: production of AIs by the bacterial cell; release of AIs, either actively or passively, into the surrounding environment; recognition of AIs by specific receptors; and leading to changes in gene regulation once they exceed a threshold concentration. The processes controlled by QS include virulence, competence, conjugation, antibiotic production, motility, sporulation, and biofilm formation.

## Genes
Mfer_0098: anthranilate synthase, component I [K01657; EC 4.1.3.27]
Mfer_0097: anthranilate synthase, component II [K01658; EC 4.1.3.27]
Mfer_0876: protein translocase subunit secY/sec61 alpha [K03076]
Mfer_0163: signal recognition particle-docking protein FtsY [K03110]
Mfer_1005: signal recognition particle subunit FFH/SRP54 (srp54) [K03106; EC 3.6.5.4]
